One subsystem of EMBL GEMs Actinophytocola xanthii 11 183, a genome-scale metabolic model of Actinophytocola xanthii 11 183: 8 reactions and 14 genes.
The model file names no subsystems; reactions are grouped by the subsystem or pathway that their identifiers have in BiGG, VMH, KEGG or MetaCyc, so a group may be only a fragment of its pathway.

reaction | equation | compartment | EC | gene rule | PMID
Alanine racemase | L-Alanine <=> D-Alanine | cytosol | 5.1.1.1 | WP_075129019.1 | -
L-alanine transaminase | 2-Oxoglutarate + L-Alanine <=> L-Glutamate + Pyruvate | cytosol | 2.6.1.2 | WP_075127373.1 or WP_075128331.1 | -
Aspartate transaminase | 2-Oxoglutarate + L-Aspartate <=> L-Glutamate + Oxaloacetate | cytosol | 2.6.1.1 | WP_075126608.1 or WP_075127373.1 or WP_075128831.1 or WP_075129276.1 or WP_083661896.1 | -
E L-alanine-alpha-keto acid aminotransferase | L-Alanine + Oxaloacetate <=> L-Aspartate + Pyruvate | cytosol | 2.6.1.12 | WP_075129276.1 | -
Asparagine synthase (glutamine-hydrolysing) | L-Aspartate + ATP + L-Glutamine + H2O => AMP + L-Asparagine + L-Glutamate + H+ + Diphosphate | cytosol | 6.3.5.4 | WP_075123651.1 or WP_075125065.1 or WP_075126089.1 or WP_075127258.1 | -
L-asparaginase | L-Asparagine + H2O => L-Aspartate + Ammonium | cytosol | 3.5.1.38 | WP_075123450.1 or WP_075123560.1 | -
L-aspartate oxidase | L-Aspartate + H2O + O2 => Hydrogen peroxide + Ammonium + Oxaloacetate | cytosol | 1.4.3.2 | WP_075126909.1 | -
L-asparaginase | L-Asparagine + H2O => L-Aspartate + Ammonium | periplasm | 3.5.1.38 | WP_075123560.1 | -

Subsystem: Alanine and Aspartate Metabolism